Valine, leucine, and isoleucine metabolism in Cryobacterium arcticum PAMC 27867
Subsystem of EMBL GEMs Cryobacterium arcticum PAMC 27867, a genome-scale metabolic model of Cryobacterium arcticum PAMC 27867. It holds 19 reactions and 14 genes.
The model file names no subsystems; reactions are grouped by the subsystem or pathway that their identifiers have in BiGG, VMH, KEGG or MetaCyc, so a group may be only a fragment of its pathway.

reaction | equation | compartment | EC | gene rule | PMID
3HBCOAHL: 3-hydroxyisobutyryl-CoA hydrolase | H2O + (S)-3-Hydroxyisobutyryl-CoA -> CoA + H+ + 3-Hydroxy-2-methylpropanoate | cytosol | 3.1.2.4 | - | -
HIBDkt: 3-hydroxyisobutyrate dehydrogenase | NAD+ + 3-Hydroxy-2-methylpropanoate -> H+ + NADH + (S)-Methylmalonate semialdehyde | cytosol | 1.1.1.35 | WP_066596547.1 | -
ACOADH2: Acyl CoA dehydrogenase  isobutyryl CoA | O2 + 2 Isobutyryl-CoA -> 2 H2O + 2 2-Methylprop-2-enoyl-CoA | cytosol | 1.3.99.2 | WP_066597221.1 | -
DHAD1: Dihydroxy-acid dehydratase (2,3-dihydroxy-3-methylbutanoate) | (R)-2,3-Dihydroxy-3-methylbutanoate -> 3-Methyl-2-oxobutanoate + H2O | cytosol | 4.2.1.9 | WP_066596440.1 | -
IPPS: 2-isopropylmalate synthase | 3-Methyl-2-oxobutanoate + Acetyl-CoA + H2O -> 3-Carboxy-3-hydroxy-4-methylpentanoate + CoA + H+ | cytosol | 2.3.3.13 | WP_066595208.1 | -
IPPMIb: 2-isopropylmalate hydratase | 2-Isopropylmaleate + H2O <-> 3-Carboxy-3-hydroxy-4-methylpentanoate | cytosol | 4.2.1.33 | WP_066596254.1 and WP_066596255.1 | -
VALTA: Valine transaminase | 2-Oxoglutarate + L-Valine <-> 3-Methyl-2-oxobutanoate + L-Glutamate | cytosol | 2.6.1.6 | WP_066596418.1 | -
VPAMTr: Valine-pyruvate aminotransferase | 3-Methyl-2-oxobutanoate + L-Alanine -> Pyruvate + L-Valine | cytosol | 2.6.1.66 | WP_084021170.1 | -
ACHBS: 2-aceto-2-hydroxybutanoate synthase | 2-Oxobutanoate + H+ + Pyruvate -> (S)-2-Aceto-2-hydroxybutanoate + CO2 | cytosol | 2.2.1.6 | WP_084020704.1 | -
KARA2: Ketol-acid reductoisomerase (2-Acetolactate) | (S)-2-Aceto-2-hydroxybutanoate + H+ + NADPH <-> (R)-2,3-Dihydroxy-3-methylpentanoate + NADP+ | cytosol | 1.1.1.86 | WP_066596434.1 | -
DHAD2: Dihydroxy-acid dehydratase (2,3-dihydroxy-3-methylpentanoate) | (R)-2,3-Dihydroxy-3-methylpentanoate -> (S)-3-Methyl-2-oxopentanoate + H2O | cytosol | 4.2.1.9 | - | -
ILETA: Isoleucine transaminase | 2-Oxoglutarate + L-Isoleucine <-> (S)-3-Methyl-2-oxopentanoate + L-Glutamate | cytosol | 2.6.1.42 | WP_066596418.1 | -
LEUTA: Leucine transaminase | 2-Oxoglutarate + L-Leucine <-> 4-Methyl-2-oxopentanoate + L-Glutamate | cytosol | 2.6.1.67 | WP_066596418.1 | -
ACLS: Acetolactate synthase | H+ + 2 Pyruvate -> (S)-2-Acetolactate + CO2 | cytosol | 2.2.1.6 | WP_084020704.1 or (WP_066596435.1 and WP_066596439.1) | -
KARA1: Ketol-acid reductoisomerase (2,3-dihydroxy-3-methylbutanoate) | (R)-2,3-Dihydroxy-3-methylbutanoate + NADP+ <-> (S)-2-Acetolactate + H+ + NADPH | cytosol | 1.1.1.86 | WP_066596434.1 | -
IPMD: 3-isopropylmalate dehydrogenase | 3-Carboxy-2-hydroxy-4-methylpentanoate + NAD+ -> 3-Carboxy-4-methyl-2-oxopentanoate + H+ + NADH | cytosol | 1.1.1.85 | WP_066596420.1 | -
OMCDC: 2-Oxo-4-methyl-3-carboxypentanoate decarboxylation | 3-Carboxy-4-methyl-2-oxopentanoate + H+ -> 4-Methyl-2-oxopentanoate + CO2 | cytosol | 1.1.1.85 | none (spontaneous) | -
IPPMIa: 3-isopropylmalate dehydratase | 3-Carboxy-2-hydroxy-4-methylpentanoate <-> 2-Isopropylmaleate + H2O | cytosol | 4.2.1.33 | WP_066596254.1 and WP_066596255.1 | -
THRD_L: L-threonine deaminase | L-Threonine -> 2-Oxobutanoate + Ammonium | cytosol | 4.3.1.19 | WP_066596574.1 | -

Genes: WP_084020704.1, WP_066596435.1, WP_066596439.1, WP_066597221.1, WP_066596440.1, WP_066596547.1, WP_066596418.1, WP_066596420.1, WP_066596254.1, WP_066596255.1, WP_066595208.1, WP_066596434.1, WP_066596574.1, WP_084021170.1